Lacto-N-neotetraose biosynthesis in Zoogloea dura

Class: Glycan metabolism. Proteins placed by automatic annotation (unreviewed entries).

Other members. Genes: HHL15_06010 (A0A848FZC5)
